Phytohormone action > cytokinin > perception and signal transduction > A-type ARR response negative regulator
Avicennia marina, MapMan bin assignment (PLAZA 5.0)

Identifier: 11.4.2.5
Parent bin: Phytohormone action > cytokinin > perception and signal transduction

Genes assigned to this bin (11):
MSTRG.23071 MSTRG.167 MSTRG.8380 MSTRG.26152 MSTRG.6378 MSTRG.641 MSTRG.24173 MSTRG.10794 MSTRG.19815 MSTRG.22406 MSTRG.7857
